Organism: Nestor notabilis. Proteins placed by automatic annotation (unreviewed entries).

Sub-pathway: isopentenyl diphosphate from (R)-mevalonate
Step 1 of 3: mevalonate kinase (EC 2.7.1.36). Genes: N333_05870 (A0A091SUR1)
  (R)-mevalonate + ATP = (R)-5-phosphomevalonate + ADP + H(+) [RHEA:17065]

Pathway: isopentenyl diphosphate biosynthesis via mevalonate pathway (isoprenoid biosynthesis) in Nestor notabilis.
